Guanine degradation in Pseudorhizobium banfieldiae

Class: Purine metabolism. Proteins placed by automatic annotation (unreviewed entries).

Sub-pathway: xanthine from guanine
Step 1 of 1: guanine deaminase (EC 3.5.4.3). Genes: guaD (NT26_2472, L0NHA8)
  guanine + H2O + H(+) = xanthine + NH4(+) [RHEA:14665]
